One subsystem of EMBL GEMs Caloramator australicus RC3, a genome-scale metabolic model of Caloramator australicus RC3: 3 reactions and 2 genes.
The model file names no subsystems; reactions are grouped by the subsystem or pathway that their identifiers have in BiGG, VMH, KEGG or MetaCyc, so a group may be only a fragment of its pathway.

- 2-Oxoglutarate + L-Isoleucine ⇌ (S)-3-Methyl-2-oxopentanoate + L-Glutamate in the cytosol. Isoleucine transaminase (EC 2.6.1.42), encoded by WP_008907625.1 or WP_008908678.1.
- 2-Oxoglutarate + L-Leucine ⇌ 4-Methyl-2-oxopentanoate + L-Glutamate in the cytosol. Leucine transaminase (EC 2.6.1.67), encoded by WP_008907625.1 or WP_008908678.1.
- 2-Oxoglutarate + L-Valine ⇌ 3-Methyl-2-oxobutanoate + L-Glutamate in the cytosol. Valine transaminase (EC 2.6.1.6), encoded by WP_008907625.1 or WP_008908678.1.

Subsystem: Valine, leucine, and isoleucine metabolism